Fatty acid beta-oxidation in Aspergillus neoniger CBS 115656

Class: Lipid metabolism. Proteins placed by automatic annotation (unreviewed entries).

Member: enoyl-CoA hydratase 2 (EC 4.2.1.119); (3R)-hydroxyacyl-CoA dehydrogenase (EC 1.1.1.n12). Genes: BO87DRAFT_376216 (A0A318YK27)
  a (3R)-3-hydroxyacyl-CoA = a (2E)-enoyl-CoA + H2O [RHEA:26526]
  a (3R)-3-hydroxyacyl-CoA + NAD(+) = a 3-oxoacyl-CoA + NADH + H(+) [RHEA:32711]
Other members. Genes: BO87DRAFT_371007 (A0A318Y2B4)
